Xylan degradation in Laetiporus sulphureus 93-53

Class: Glycan degradation. Proteins placed by automatic annotation (unreviewed entries).

Other members. Genes: LAESUDRAFT_756243 (A0A165G9U4)
